Xylan degradation in Trichoderma gamsii

Class: Glycan degradation. Proteins placed by automatic annotation (unreviewed entries).

Other members. Genes: TGAM01_v208487 (A0A0W7VKQ4), TGAM01_v205617 (A0A0W7W2I7), TGAM01_v208524 (A0A2K0SZ26), TGAM01_v209897 (A0A2P4ZAB3), TGAM01_v206909 (A0A2P4ZIV1), TGAM01_v202037 (A0A2P4ZXA5)
